Pathway: Pyrimidine metabolism - Acidithiobacillus sulfuriphilus
KEGG pathway asuu00240
Organism: Acidithiobacillus sulfuriphilus (Prokaryotes > Bacteria > other Pseudomonadota > Acidithiobacillus)
Derived from the reference map by orthology, which does not show that the pathway is active here.
Only part of this genome's gene assignments is listed here.
Class: Metabolism > Nucleotide metabolism

Pyrimidine deoxyribonucleotide biosynthesis, UDP => dTTP (module M00938, complete in this genome):
1. UDP => dUDP. Reaction R02018.
2. dUDP <=> dUTP. ATP + dUDP <=> ADP + dUTP (R02331, EC 2.7.4.6). Catalysed by nucleoside-diphosphate kinase: ndk (EC580_004985).
3. dUTP => dUMP. dUTP + H2O <=> dUMP + Diphosphate (R02100, EC 3.6.1.23). Catalysed by dUTP diphosphatase: dut (EC580_010120).
4. dUMP => dTMP. 5,10-Methylenetetrahydrofolate + dUMP + NADPH + H+ <=> Tetrahydrofolate + dTMP + NADP+ (R06613, EC 2.1.1.148). Catalysed by thymidylate synthase (FAD): thyX (EC580_008595).
5. dTMP => dTDP. ATP + dTMP <=> ADP + dTDP (R02094, EC 2.7.4.9). Catalysed by dTMP kinase: tmk (EC580_008775).
6. dTDP <=> dTTP. ATP + dTDP <=> ADP + dTTP (R02093, EC 2.7.4.6). Catalysed by nucleoside-diphosphate kinase: ndk.

Pyrimidine ribonucleotide biosynthesis, UMP => UDP/UTP,CDP/CTP (module M00052, partly present):
1. UMP <=> UDP. ATP + UMP <=> ADP + UDP (R00158, EC 2.7.4.22). Catalysed by uridylate kinase: pyrH (EC580_007010).
2. UDP <=> UTP. ATP + UDP <=> ADP + UTP (R00156, EC 2.7.4.6). Catalysed by nucleoside-diphosphate kinase: ndk.
3. UTP => CTP. Reaction R00571 or R00573.
4. CTP <=> CDP. ATP + CDP <=> ADP + CTP (R00570, EC 2.7.4.6). Catalysed by nucleoside-diphosphate kinase: ndk.

Further reactions:
* L-Glutamine => Carbamoyl phosphate. 2 ATP + L-Glutamine + HCO3- + H2O <=> 2 ADP + Orthophosphate + L-Glutamate + Carbamoyl phosphate (R00575, EC 6.3.5.5). Catalysed by carbamoyl-phosphate synthase large subunit: carB (EC580_001920); carbamoyl-phosphate synthase small subunit: carA (EC580_001925).
* Orotate + 5-Phospho-alpha-D-ribose 1-diphosphate <=> Orotidine 5'-phosphate. Orotidine 5'-phosphate + Diphosphate <=> Orotate + 5-Phospho-alpha-D-ribose 1-diphosphate (R01870, EC 2.4.2.10). Catalysed by orotate phosphoribosyltransferase: pyrE (EC580_009455).
* Orotidine 5'-phosphate => UMP. Orotidine 5'-phosphate <=> UMP + CO2 (R00965, EC 4.1.1.23). Catalysed by orotidine-5'-phosphate decarboxylase: pyrF (EC580_009460).
* Uracil => UMP. UMP + Diphosphate <=> Uracil + 5-Phospho-alpha-D-ribose 1-diphosphate (R00966, EC 2.4.2.9). Catalysed by pyrimidine operon attenuation protein / uracil phosphoribosyltransferase: pyrR (EC580_001445).
* UMP => Uridine. UMP + H2O <=> Uridine + Orthophosphate (R00963, EC 3.1.3.5). Catalysed by 5'/3'-nucleotidase: surE (EC580_012070).
* dUMP => dUDP. ATP + dUMP <=> ADP + dUDP (R02098, EC 2.7.4.9). Catalysed by dTMP kinase: tmk.
* dUMP => Deoxyuridine. dUMP + H2O <=> Deoxyuridine + Orthophosphate (R02102, EC 3.1.3.5). Catalysed by 5'/3'-nucleotidase: surE.
* dTMP => Thymidine. dTMP + H2O <=> Thymidine + Orthophosphate (R01569, EC 3.1.3.5). Catalysed by 5'/3'-nucleotidase: surE.
* CMP => Cytidine. CMP + H2O <=> Cytidine + Orthophosphate (R00511, EC 3.1.3.5). Catalysed by 5'/3'-nucleotidase: surE.
* CMP <=> CDP. ATP + CMP <=> ADP + CDP (R00512, EC 2.7.4.25). Catalysed by CMP/dCMP kinase: cmk (EC580_009485).
* dCDP <=> dCTP. ATP + dCDP <=> ADP + dCTP (R02326, EC 2.7.4.6). Catalysed by nucleoside-diphosphate kinase: ndk.
* dCMP => Deoxycytidine. dCMP + H2O <=> Deoxycytidine + Orthophosphate (R01664, EC 3.1.3.5). Catalysed by 5'/3'-nucleotidase: surE.
* dCMP <=> dCDP. ATP + dCMP <=> ADP + dCDP (R01665, EC 2.7.4.25). Catalysed by CMP/dCMP kinase: cmk.
* 2'-Deoxy-5-hydroxymethylcytidine-5'-diphosphate => 2'-Deoxy-5-hydroxymethylcytidine-5'-triphosphate. 2'-Deoxy-5-hydroxymethylcytidine-5'-diphosphate + ATP <=> 2'-Deoxy-5-hydroxymethylcytidine-5'-triphosphate + ADP (R00139, EC 2.7.4.6). Catalysed by nucleoside-diphosphate kinase: ndk.
* dCTP => dUTP. dCTP + H2O <=> dUTP + Ammonia (R02325, EC 3.5.4.13). Catalysed by dCTP deaminase: dcd (EC580_010125).
* 3'-UMP => Uridine. 3'-UMP + H2O <=> Uridine + Orthophosphate (R01877, EC 3.1.3.6). Catalysed by 5'/3'-nucleotidase: surE.
* 3'-CMP => Cytidine. 3'-CMP + H2O <=> Cytidine + Orthophosphate (R02370, EC 3.1.3.6). Catalysed by 5'/3'-nucleotidase: surE.

Modules complete in this genome:
* Pyrimidine deoxyribonucleotide biosynthesis, UDP => dTTP (M00938)
